MapMan bin: Vesicle trafficking > post-Golgi trafficking > clathrin coated vesicle (CCV) machinery > AP-3 cargo adaptor complex
Species: Brassica napus
Database: MapMan bin assignment (PLAZA 5.0)
Identifier: 22.3.1.4
Parent bin: Vesicle trafficking > post-Golgi trafficking > clathrin coated vesicle (CCV) machinery
Child terms with annotated genes: Vesicle trafficking > post-Golgi trafficking > clathrin coated vesicle (CCV) machinery > AP-3 cargo adaptor complex > large subunit delta (AP3D) (4); Vesicle trafficking > post-Golgi trafficking > clathrin coated vesicle (CCV) machinery > AP-3 cargo adaptor complex > large subunit beta (AP3B) (2); Vesicle trafficking > post-Golgi trafficking > clathrin coated vesicle (CCV) machinery > AP-3 cargo adaptor complex > medium subunit mu (AP3M) (2); Vesicle trafficking > post-Golgi trafficking > clathrin coated vesicle (CCV) machinery > AP-3 cargo adaptor complex > small subunit sigma (AP3S) (2)

Vesicle trafficking > post-Golgi trafficking > clathrin coated vesicle (CCV) machinery > AP-3 cargo adaptor complex > large subunit delta (AP3D) (4):
A05p20900 A05p31370 C05p35390 C05p47670

Vesicle trafficking > post-Golgi trafficking > clathrin coated vesicle (CCV) machinery > AP-3 cargo adaptor complex > large subunit beta (AP3B) (2):
A09p48420, C08p30730

Vesicle trafficking > post-Golgi trafficking > clathrin coated vesicle (CCV) machinery > AP-3 cargo adaptor complex > medium subunit mu (AP3M) (2):
A09p19010 C09p23830

Vesicle trafficking > post-Golgi trafficking > clathrin coated vesicle (CCV) machinery > AP-3 cargo adaptor complex > small subunit sigma (AP3S) (2):
- A03p47980
- C07p45980
